# Peptidoglycan biosynthesis - Limosilactobacillus mucosae
KEGG pathway lmu00550
Organism: Limosilactobacillus mucosae (Prokaryotes > Bacteria > Bacilli > Limosilactobacillus)
The steps and any description are KEGG's general ones. This genome's genes are matched to them by orthology.
Class: Metabolism > Glycan biosynthesis and metabolism

Peptidoglycan is a macromolecule made of long aminosugar strands cross-linked by short peptides. It forms the cell wall in bacteria surrounding the cytoplasmic membrane. The glycan strands are typically comprised of repeating N-acetylglucosamine (GlcNAc) and N-acetylmuramic acid (MurNAc) disaccharides. Each MurNAc is linked to a peptide of three to five amino acid residues. Disaccharide subunits are first assembled on the cytoplasmic side of the bacterial membrane on a polyisoprenoid anchor (lipid I and II). Polymerization of disaccharide subunits by transglycosylases and cross-linking of glycan strands by transpeptidases occur on the other side of the membrane. Bacterial cell wall biosynthesis inhibitors form a major class of antibiotics.

## Reactions
* UDP-N-acetyl-alpha-D-glucosamine => UDP-N-acetyl-3-(1-carboxyvinyl)-D-glucosamine. Phosphoenolpyruvate + UDP-N-acetyl-alpha-D-glucosamine <=> UDP-N-acetyl-3-(1-carboxyvinyl)-D-glucosamine + Orthophosphate (R00660, EC 2.5.1.7). Catalysed by UDP-N-acetylglucosamine 1-carboxyvinyltransferase: LBLM1_09950.
* UDP-N-acetyl-3-(1-carboxyvinyl)-D-glucosamine => UDP-N-acetylmuramate. UDP-N-acetylmuramate + NAD+ <=> UDP-N-acetyl-3-(1-carboxyvinyl)-D-glucosamine + NADH + H+ (R03191, EC 1.3.1.98). Catalysed by UDP-N-acetylmuramate dehydrogenase: murB (LBLM1_09030).
* UDP-N-acetylmuramate => UDP-N-acetylmuramoyl-L-alanine. ATP + UDP-N-acetylmuramate + L-Alanine <=> ADP + Orthophosphate + UDP-N-acetylmuramoyl-L-alanine (R03193, EC 6.3.2.8). Catalysed by UDP-N-acetylmuramate--alanine ligase: LBLM1_02720.
* UDP-N-acetylmuramoyl-L-alanine => UDP-N-acetylmuramoyl-L-alanyl-D-glutamate. ATP + UDP-N-acetylmuramoyl-L-alanine + D-Glutamate <=> ADP + Orthophosphate + UDP-N-acetylmuramoyl-L-alanyl-D-glutamate (R02783, EC 6.3.2.9). Catalysed by UDP-N-acetylmuramoylalanine--D-glutamate ligase: murD (LBLM1_07920).
* UDP-N-acetylmuramoyl-L-alanyl-D-glutamate => UDP-N-acetylmuramoyl-L-alanyl-gamma-D-glutamyl-L-lysine. ATP + UDP-N-acetylmuramoyl-L-alanyl-D-glutamate + L-Lysine <=> ADP + Orthophosphate + UDP-N-acetylmuramoyl-L-alanyl-gamma-D-glutamyl-L-lysine (R02786, EC 6.3.2.7). Catalysed by UDP-N-acetylmuramoyl-L-alanyl-D-glutamate-L-lysine ligase: LBLM1_00055.
* UDP-N-acetylmuramoyl-L-alanyl-gamma-D-glutamyl-L-lysine + D-Alanyl-D-alanine => UDPMurNAc(oyl-L-Ala-D-gamma-Glu-L-Lys-D-Ala-D-Ala). ATP + UDP-N-acetylmuramoyl-L-alanyl-gamma-D-glutamyl-L-lysine + D-Alanyl-D-alanine <=> ADP + Orthophosphate + UDPMurNAc(oyl-L-Ala-D-gamma-Glu-L-Lys-D-Ala-D-Ala) (R04573, EC 6.3.2.10). Catalysed by UDP-N-acetylmuramoyl-tripeptide--D-alanyl-D-alanine ligase: LBLM1_09920.
* UDPMurNAc(oyl-L-Ala-D-gamma-Glu-L-Lys-D-Ala-D-Ala) + di-trans,poly-cis-Undecaprenyl phosphate => MurAc(oyl-L-Ala-D-gamma-Glu-L-Lys-D-Ala-D-Ala)-diphospho-undecaprenol. UDPMurNAc(oyl-L-Ala-D-gamma-Glu-L-Lys-D-Ala-D-Ala) + di-trans,poly-cis-Undecaprenyl phosphate <=> UMP + MurAc(oyl-L-Ala-D-gamma-Glu-L-Lys-D-Ala-D-Ala)-diphospho-undecaprenol (R05629, EC 2.7.8.13). Catalysed by phospho-N-acetylmuramoyl-pentapeptide-transferase: LBLM1_07925.
* MurAc(oyl-L-Ala-D-gamma-Glu-L-Lys-D-Ala-D-Ala)-diphospho-undecaprenol => Undecaprenyl-diphospho-N-acetylmuramoyl-(N-acetylglucosamine)-L-alanyl-gamma-D-glutamyl-L-lysyl-D-alanyl-D-alanine. MurAc(oyl-L-Ala-D-gamma-Glu-L-Lys-D-Ala-D-Ala)-diphospho-undecaprenol + UDP-N-acetyl-alpha-D-glucosamine <=> Undecaprenyl-diphospho-N-acetylmuramoyl-(N-acetylglucosamine)-L-alanyl-gamma-D-glutamyl-L-lysyl-D-alanyl-D-alanine + UDP (R05662, EC 2.4.1.227). Catalysed by UDP-N-acetylglucosamine--N-acetylmuramyl-(pentapeptide) pyrophosphoryl-undecaprenol N-acetylglucosamine transferase: LBLM1_07915.
* Undecaprenyl-diphospho-N-acetylmuramoyl-(N-acetylglucosamine)-L-alanyl-gamma-D-glutamyl-L-lysyl-D-alanyl-D-alanine => Undecaprenyl-diphospho-N-acetylmuramoyl-(N-acetylglucosamine)-L-alanyl-D-isoglutaminyl-L-lysyl-D-alanyl-D-alanine. ATP + Undecaprenyl-diphospho-N-acetylmuramoyl-(N-acetylglucosamine)-L-alanyl-gamma-D-glutamyl-L-lysyl-D-alanyl-D-alanine + Ammonia <=> ADP + Orthophosphate + Undecaprenyl-diphospho-N-acetylmuramoyl-(N-acetylglucosamine)-L-alanyl-D-isoglutaminyl-L-lysyl-D-alanyl-D-alanine (R05030, EC 6.3.5.13). Catalysed by lipid II isoglutaminyl synthase (glutamine-hydrolysing): LBLM1_08675; lipid II isoglutaminyl synthase (glutamine-hydrolysing): LBLM1_08670.
* UDP-N-acetylmuramoyl-L-alanyl-gamma-D-glutamyl-meso-2,6-diaminopimelate + D-Alanyl-D-alanine => UDP-N-acetylmuramoyl-L-alanyl-D-glutamyl-6-carboxy-L-lysyl-D-alanyl-D-alanine. ATP + UDP-N-acetylmuramoyl-L-alanyl-gamma-D-glutamyl-meso-2,6-diaminopimelate + D-Alanyl-D-alanine <=> ADP + Orthophosphate + UDP-N-acetylmuramoyl-L-alanyl-D-glutamyl-6-carboxy-L-lysyl-D-alanyl-D-alanine (R04617, EC 6.3.2.10). Catalysed by UDP-N-acetylmuramoyl-tripeptide--D-alanyl-D-alanine ligase: LBLM1_09920.
* UDP-N-acetylmuramoyl-L-alanyl-D-glutamyl-6-carboxy-L-lysyl-D-alanyl-D-alanine + di-trans,poly-cis-Undecaprenyl phosphate => Undecaprenyl-diphospho-N-acetylmuramoyl-L-alanyl-D-glutamyl-meso-2,6-diaminopimeloyl-D-alanyl-D-alanine. UDP-N-acetylmuramoyl-L-alanyl-D-glutamyl-6-carboxy-L-lysyl-D-alanyl-D-alanine + di-trans,poly-cis-Undecaprenyl phosphate <=> UMP + Undecaprenyl-diphospho-N-acetylmuramoyl-L-alanyl-D-glutamyl-meso-2,6-diaminopimeloyl-D-alanyl-D-alanine (R05630, EC 2.7.8.13). Catalysed by phospho-N-acetylmuramoyl-pentapeptide-transferase: LBLM1_07925.
* Undecaprenyl-diphospho-N-acetylmuramoyl-L-alanyl-D-glutamyl-meso-2,6-diaminopimeloyl-D-alanyl-D-alanine => Undecaprenyl-diphospho-N-acetylmuramoyl-(N-acetylglucosamine)-L-alanyl-D-glutamyl-meso-2,6-diaminopimeloyl-D-alanyl-D-alanine. Undecaprenyl-diphospho-N-acetylmuramoyl-L-alanyl-D-glutamyl-meso-2,6-diaminopimeloyl-D-alanyl-D-alanine + UDP-N-acetyl-alpha-D-glucosamine <=> Undecaprenyl-diphospho-N-acetylmuramoyl-(N-acetylglucosamine)-L-alanyl-D-glutamyl-meso-2,6-diaminopimeloyl-D-alanyl-D-alanine + UDP (R05032, EC 2.4.1.227). Catalysed by UDP-N-acetylglucosamine--N-acetylmuramyl-(pentapeptide) pyrophosphoryl-undecaprenol N-acetylglucosamine transferase: LBLM1_07915.
* UDP-N-acetyl-3-(1-carboxyvinyl)-D-glucosamine => UDP-N-acetylmuramate. UDP-N-acetylmuramate + NADP+ <=> UDP-N-acetyl-3-(1-carboxyvinyl)-D-glucosamine + NADPH + H+ (R03192, EC 1.3.1.98). Catalysed by UDP-N-acetylmuramate dehydrogenase: murB.
* D-Alanine <=> D-Alanyl-D-alanine. ATP + 2 D-Alanine <=> ADP + Orthophosphate + D-Alanyl-D-alanine (R01150, EC 6.3.2.4). Catalysed by D-alanine-D-alanine ligase: LBLM1_08515.
* di-trans,poly-cis-Undecaprenol => di-trans,poly-cis-Undecaprenyl phosphate. ATP + di-trans,poly-cis-Undecaprenol <=> ADP + di-trans,poly-cis-Undecaprenyl phosphate (R05626, EC 2.7.1.66). Catalysed by undecaprenol kinase: LBLM1_06895.
* trans,trans-Farnesyl diphosphate => di-trans,poly-cis-Undecaprenyl diphosphate. trans,trans-Farnesyl diphosphate + 8 Isopentenyl diphosphate <=> di-trans,poly-cis-Undecaprenyl diphosphate + 8 Diphosphate (R06447, EC 2.5.1.31). Catalysed by undecaprenyl diphosphate synthase: LBLM1_07220.
* di-trans,poly-cis-Undecaprenyl diphosphate => di-trans,poly-cis-Undecaprenyl phosphate. di-trans,poly-cis-Undecaprenyl diphosphate + H2O <=> di-trans,poly-cis-Undecaprenyl phosphate + Orthophosphate (R05627, EC 3.6.1.27). Catalysed by undecaprenyl-diphosphatase: LBLM1_01300.

## Other genes on the map
* LBLM1_04375: carboxypeptidase [K05366; EC 2.4.99.28, 3.4.16.4]
* LBLM1_02630: penicillin-binding protein [K12555; EC 2.4.99.28, 3.4.16.4]
* LBLM1_07765: cell division protein FtsW [K03588; EC 2.4.99.28]
* LBLM1_08565: cell division protein FtsW [K05837; EC 2.4.99.28]
* LBLM1_07930: penicillin-binding protein [K08724]
* LBLM1_03190: penicillin-binding protein [K21465]
* LBLM1_08930: hypothetical protein [K07258; EC 3.4.16.4]

## Compounds on the reference map, across all species
UDP-N-acetyl-alpha-D-glucosamine; D-Alanine; trans,trans-Farnesyl diphosphate; UDP-N-acetylmuramoyl-L-alanyl-D-glutamate; D-Alanyl-D-alanine; UDP-N-acetylmuramate; UDP-N-acetylmuramoyl-L-alanine; di-trans,poly-cis-Undecaprenyl diphosphate; UDP-N-acetyl-3-(1-carboxyvinyl)-D-glucosamine; UDPMurNAc(oyl-L-Ala-D-gamma-Glu-L-Lys-D-Ala-D-Ala); MurAc(oyl-L-Ala-D-gamma-Glu-L-Lys-D-Ala-D-Ala)-diphospho-undecaprenol; UDP-N-acetylmuramoyl-L-alanyl-gamma-D-glutamyl-meso-2,6-diaminopimelate; UDP-N-acetylmuramoyl-L-alanyl-D-glutamyl-6-carboxy-L-lysyl-D-alanyl-D-alanine; UDP-N-acetylmuramoyl-L-alanyl-gamma-D-glutamyl-L-lysine; Undecaprenyl-diphospho-N-acetylmuramoyl-(N-acetylglucosamine)-L-alanyl-gamma-D-glutamyl-L-lysyl-D-alanyl-D-alanine; Undecaprenyl-diphospho-N-acetylmuramoyl-(N-acetylglucosamine)-L-alanyl-D-isoglutaminyl-L-lysyl-D-alanyl-D-alanine; Undecaprenyl-diphospho-N-acetylmuramoyl-(N-acetylglucosamine)-L-alanyl-D-isoglutaminyl-L-lysyl-(glycyl)5-D-alanyl-D-alanine; Crosslinked peptidoglycan; Undecaprenyl-diphospho-N-acetylmuramoyl-L-alanyl-D-glutamyl-meso-2,6-diaminopimeloyl-D-alanyl-D-alanine; Undecaprenyl-diphospho-N-acetylmuramoyl-(N-acetylglucosamine)-L-alanyl-D-glutamyl-meso-2,6-diaminopimeloyl-D-alanyl-D-alanine; Undecaprenyl-diphospho-N-acetylmuramoyl-(N-acetylglucosamine)-L-alanyl-D-isoglutaminyl-L-lysyl-(glycyl)-D-alanyl-D-alanine; Undecaprenyl-diphospho-N-acetylmuramoyl-(N-acetylglucosamine)-L-alanyl-D-isoglutaminyl-L-lysyl-(glycyl)3-D-alanyl-D-alanine; Undecaprenyl-diphospho-N-acetylmuramoyl-(N-acetylglucosamine)-L-alanyl-gamma-D-glutamyl-L-lysyl-(L-alanyl-L-alanyl)-D-alanyl-D-alanine; Undecaprenyl-diphospho-N-acetylmuramoyl-(N-acetylglucosamine)-L-alanyl-gamma-D-glutamyl-L-lysyl-(L-alanyl)-D-alanyl-D-alanine; di-trans,poly-cis-Undecaprenyl phosphate; di-trans,poly-cis-Undecaprenol; UDP-N-acetyl-alpha-D-muramoyl-L-alanyl-L-glutamate

## Related pathways
* D-Amino acid metabolism; Amino sugar and nucleotide sugar metabolism; Terpenoid backbone biosynthesis
